A KEGG organism pathway
Organism: Acinetobacter ursingii (Prokaryotes > Bacteria > other Gammaproteobacteria > Acinetobacter)
The steps and any description are KEGG's general ones. This genome's genes are matched to them by orthology.
Only part of this genome's gene assignments is listed here.

Reaction sequence 1:
(1) 5-(2-Hydroxyethyl)-4-methylthiazole => 4-Methyl-5-(2-phosphooxyethyl)thiazole. ATP + 5-(2-Hydroxyethyl)-4-methylthiazole <=> ADP + 4-Methyl-5-(2-phosphooxyethyl)thiazole (R04448, EC 2.7.1.50). Catalysed by hydroxyethylthiazole kinase: URS_2620.
(2) New starting compound: 4-Amino-5-hydroxymethyl-2-methylpyrimidine => 4-Amino-2-methyl-5-(phosphooxymethyl)pyrimidine. ATP + 4-Amino-5-hydroxymethyl-2-methylpyrimidine <=> ADP + 4-Amino-2-methyl-5-(phosphooxymethyl)pyrimidine (R03471, EC 2.7.1.49). Catalysed by hydroxymethylpyrimidine/phosphomethylpyrimidine kinase: URS_1707.
(3) 4-Amino-2-methyl-5-(phosphooxymethyl)pyrimidine => 4-Amino-5-hydroxymethyl-2-methylpyrimidine diphosphate. ATP + 4-Amino-2-methyl-5-(phosphooxymethyl)pyrimidine <=> ADP + 4-Amino-5-hydroxymethyl-2-methylpyrimidine diphosphate (R04509, EC 2.7.4.7). Catalysed by hydroxymethylpyrimidine/phosphomethylpyrimidine kinase: URS_1707.
(4) 4-Amino-5-hydroxymethyl-2-methylpyrimidine diphosphate + 4-Methyl-5-(2-phosphooxyethyl)thiazole => Thiamin monophosphate. 4-Amino-5-hydroxymethyl-2-methylpyrimidine diphosphate + 4-Methyl-5-(2-phosphooxyethyl)thiazole <=> Diphosphate + Thiamin monophosphate (R03223, EC 2.5.1.3). Catalysed by thiamine-phosphate pyrophosphorylase: URS_3062.

Reaction sequence 2 (genes listed for only part of it):
(1) Sulfur-carrier protein => Adenylyl-[sulfur-carrier protein]. Reaction R07459.
(2) Adenylyl-[sulfur-carrier protein] => Thiocarboxy-[sulfur-carrier protein]. Reaction R07461.
(3) New starting compound: Glycine => Iminoglycine. Glycine + Oxygen <=> Iminoglycine + Hydrogen peroxide (R07463, EC 1.4.3.19). Catalysed by glycine oxidase: URS_1756.
(4) 1-Deoxy-D-xylulose 5-phosphate + Iminoglycine + Thiocarboxy-[sulfur-carrier protein] => 2-[(2R,5Z)-2-Carboxy-4-methylthiazol-5(2H)-ylidene]ethyl phosphate. 1-Deoxy-D-xylulose 5-phosphate + Iminoglycine + Thiocarboxy-[sulfur-carrier protein] <=> 2-[(2R,5Z)-2-Carboxy-4-methylthiazol-5(2H)-ylidene]ethyl phosphate + Sulfur-carrier protein + 2 H2O (R10247, EC 2.8.1.10). Catalysed by thiazole synthase: URS_3010.
(5) 2-[(2R,5Z)-2-Carboxy-4-methylthiazol-5(2H)-ylidene]ethyl phosphate => 2-(2-Carboxy-4-methylthiazol-5-yl)ethyl phosphate. Reaction R09977.
(6) New starting compound: Aminoimidazole ribotide => 4-Amino-2-methyl-5-(phosphooxymethyl)pyrimidine. Aminoimidazole ribotide + S-Adenosyl-L-methionine <=> 4-Amino-2-methyl-5-(phosphooxymethyl)pyrimidine + 5'-Deoxyadenosine + L-Methionine + Formate + CO (R03472, EC 4.1.99.17). Catalysed by phosphomethylpyrimidine synthase: URS_0742.
(7) 4-Amino-2-methyl-5-(phosphooxymethyl)pyrimidine => 4-Amino-5-hydroxymethyl-2-methylpyrimidine diphosphate. Reaction R04509 (URS_1707), as in step 3 of reaction sequence 1.
(8) 4-Amino-5-hydroxymethyl-2-methylpyrimidine diphosphate + 2-(2-Carboxy-4-methylthiazol-5-yl)ethyl phosphate => Thiamin monophosphate. 4-Amino-5-hydroxymethyl-2-methylpyrimidine diphosphate + 2-(2-Carboxy-4-methylthiazol-5-yl)ethyl phosphate <=> Thiamin monophosphate + Diphosphate + CO2 (R10712, EC 2.5.1.3). Catalysed by thiamine-phosphate pyrophosphorylase: URS_3062.
(9) Thiamin monophosphate => Thiamin diphosphate. ATP + Thiamin monophosphate <=> ADP + Thiamin diphosphate (R00617, EC 2.7.4.16). Catalysed by thiamine-monophosphate kinase: URS_1017.

Further reactions:
- Thiamin monophosphate => Thiamine. Thiamin monophosphate + H2O <=> Thiamine + Orthophosphate (R02135, EC 3.1.3.1, 3.1.3.100). Catalysed by alkaline phosphatase: URS_3432; ribosome biogenesis GTPase / thiamine phosphate phosphatase: URS_0410.
- Thiamin diphosphate => Thiamin monophosphate. Thiamin diphosphate + H2O <=> Thiamin monophosphate + Orthophosphate (R00615, EC 3.6.1.-). Catalysed by ribosome biogenesis GTPase / thiamine phosphate phosphatase: URS_0410.
- Thiamin diphosphate => Thiamin triphosphate. Thiamin diphosphate + ADP <=> Thiamin triphosphate + AMP (R11319, EC 2.7.4.3). Catalysed by adenylate kinase: URS_1982.
- Thiamine => 4-Amino-5-hydroxymethyl-2-methylpyrimidine + 5-(2-Hydroxyethyl)-4-methylthiazole. Thiamine + H2O <=> 4-Amino-5-hydroxymethyl-2-methylpyrimidine + 5-(2-Hydroxyethyl)-4-methylthiazole + H+ (R02133, EC 3.5.99.2). Catalysed by thiaminase (transcriptional activator TenA): URS_1249.
- 4-Amino-5-aminomethyl-2-methylpyrimidine => 4-Amino-5-hydroxymethyl-2-methylpyrimidine. 4-Amino-5-aminomethyl-2-methylpyrimidine + H2O <=> 4-Amino-5-hydroxymethyl-2-methylpyrimidine + Ammonia (R09993, EC 3.5.99.2). Catalysed by thiaminase (transcriptional activator TenA): URS_1249.
- D-Glyceraldehyde 3-phosphate + Pyruvate => 1-Deoxy-D-xylulose 5-phosphate. Pyruvate + D-Glyceraldehyde 3-phosphate <=> 1-Deoxy-D-xylulose 5-phosphate + CO2 (R05636, EC 2.2.1.7). Catalysed by 1-deoxy-D-xylulose-5-phosphate synthase: URS_0619.
- [Enzyme]-cysteine + L-Cysteine => [Enzyme]-S-sulfanylcysteine. [Enzyme]-cysteine + L-Cysteine <=> [Enzyme]-S-sulfanylcysteine + L-Alanine (R07460, EC 2.8.1.7). Catalysed by cysteine desulfurase: URS_2661.

The pathway described above: Thiamine metabolism - Acinetobacter ursingii
KEGG pathway aug00730
Class: Metabolism > Metabolism of cofactors and vitamins

Modules complete in this genome:
- Thiamine salvage pathway, HMP/HET => TMP (M00899)
